EMBL GEMs Modestobacter marinus BC501: Arginine and proline metabolism
Organism: Modestobacter marinus BC501
25 reactions and 25 genes.
The model file names no subsystems; reactions are grouped by the subsystem or pathway that their identifiers have in BiGG, VMH, KEGG or MetaCyc, so a group may be only a fragment of its pathway.

reaction | equation | compartment | EC | gene rule | PMID
ACODA: Acetylornithine deacetylase | N2-Acetyl-L-ornithine + H2O -> Acetate + Ornithine | cytosol | 3.5.1.16 | WP_014740588.1 or WP_014740796.1 | -
OCBT: Ornithine carbamoyltransferase | Carbamoyl phosphate + Ornithine <-> L-Citrulline + H+ + Phosphate | cytosol | 2.1.3.3 | WP_014741211.1 | -
ARGSS: Argininosuccinate synthase | L-Aspartate + ATP + L-Citrulline -> AMP + N(omega)-(L-Arginino)succinate + H+ + Diphosphate | cytosol | 6.3.4.5 | WP_014740608.1 | -
ARGSL: Argininosuccinate lyase | N(omega)-(L-Arginino)succinate <-> L-Arginine + Fumarate | cytosol | 4.3.2.1 | WP_014740608.1 or WP_014741209.1 | -
ACOTA: Acetylornithine transaminase | N2-Acetyl-L-ornithine + 2-Oxoglutarate <-> N-Acetyl-L-glutamate 5-semialdehyde + L-Glutamate | cytosol | 2.6.1.11 | WP_014741212.1 | -
AGPR: N-acetyl-g-glutamyl-phosphate reductase | N-Acetyl-L-glutamate 5-semialdehyde + NADP+ + Phosphate <-> N-Acetyl-L-glutamyl 5-phosphate + H+ + NADPH | cytosol | 1.2.1.38 | WP_014741215.1 | -
NACODA: N-acetylornithine deacetylase | N-Acetyl-L-glutamate 5-semialdehyde + H2O -> Acetate + L-Glutamate 5-semialdehyde | cytosol | - | WP_014740588.1 or WP_014740796.1 | -
G5SADs: L-glutamate 5-semialdehyde dehydratase (spontaneous) | L-Glutamate 5-semialdehyde -> 1-Pyrroline-5-carboxylate + H+ + H2O | cytosol | - | none (spontaneous) | -
P5CD: 1-pyrroline-5-carboxylate dehydrogenase | 1-Pyrroline-5-carboxylate + 2 H2O + NAD+ -> L-Glutamate + H+ + NADH | cytosol | 1.5.1.12 | WP_014739485.1 | -
ACGS: N-acetylglutamate synthase | Acetyl-CoA + L-Glutamate -> N-Acetyl-L-glutamate + CoA + H+ | cytosol | 2.3.1.1 | WP_014741214.1 | -
ACGK: Acetylglutamate kinase | N-Acetyl-L-glutamate + ATP -> N-Acetyl-L-glutamyl 5-phosphate + ADP | cytosol | 2.7.2.8 | WP_014741213.1 | -
GLU5K: Glutamate 5-kinase | ATP + L-Glutamate -> ADP + L-Glutamate 5-phosphate | cytosol | 2.7.2.11 | WP_014739764.1 | -
G5SD: Glutamate-5-semialdehyde dehydrogenase | L-Glutamate 5-phosphate + H+ + NADPH -> L-Glutamate 5-semialdehyde + NADP+ + Phosphate | cytosol | 1.2.1.41 | WP_014739767.1 | -
G5SD2: Glutamate 5 semialdehyde dehydrogenase | L-Glutamate 5-phosphate + H+ + NADH -> L-Glutamate 5-semialdehyde + NAD+ + Phosphate | cytosol | 1.2.1.41 | WP_014739767.1 | -
P5CR: Pyrroline-5-carboxylate reductase | 1-Pyrroline-5-carboxylate + 2 H+ + NADPH -> NADP+ + L-Proline | cytosol | 1.5.1.2 | WP_014742941.1 | -
PROD2: Proline dehydrogenase | FAD + L-Proline -> 1-Pyrroline-5-carboxylate + FADH2 + H+ | cytosol | 1.5.99.8 | WP_014739484.1 | -
P5CRx: Pyrroline-5-carboxylate reductase(nadh) | 1-Pyrroline-5-carboxylate + 2 H+ + NADH -> NAD+ + L-Proline | cytosol | 1.5.99.8 | WP_014742941.1 | -
AMPTASEPG: Aminopeptidase (pro-gly) | H2O + L-Prolinylglycine -> Glycine + L-Proline | cytosol | - | WP_014739219.1 or WP_014741543.1 | -
CBPS: Carbamoyl-phosphate synthase (glutamine-hydrolysing) | 2 ATP + L-Glutamine + H2O + Bicarbonate -> 2 ADP + Carbamoyl phosphate + L-Glutamate + 2 H+ + Phosphate | cytosol | 6.3.5.5 | WP_014741318.1 or WP_014741319.1 | -
PTRCTA: Putrescine Transaminase | 2-Oxoglutarate + Putrescine -> 4-Aminobutanal + L-Glutamate | cytosol | 2.6.1.82 | - | -
ABUTD: Aminobutyraldehyde dehydrogenase | 4-Aminobutanal + H2O + NAD+ -> 4-Aminobutanoate + 2 H+ + NADH | cytosol | 1.2.1.3 | WP_014742743.1 | -
SSALx: Succinate-semialdehyde dehydrogenase (NAD) | H2O + NAD+ + Succinic semialdehyde -> 2 H+ + NADH + Succinate | cytosol | 1.2.1.24 | WP_014740373.1 or WP_014740876.1 or WP_014742222.1 or WP_014742537.1 or (WP_014740168.1 and WP_014742222.1) | -
SSALy: Succinate-semialdehyde dehydrogenase (NADP) | H2O + NADP+ + Succinic semialdehyde -> 2 H+ + NADPH + Succinate | cytosol | 1.2.1.79 | WP_014740168.1 or WP_014740373.1 or WP_014740876.1 or WP_014742222.1 or WP_014742537.1 or (WP_014740168.1 and WP_014742222.1) | -
GSPMDA: Glutathionylspermidine amidase | Glutathionylspermidine + H2O -> Reduced glutathione + Spermidine | cytosol | 3.5.1.-, 3.5.1.78 | WP_014743227.1 | -
GSPMDS: Glutathionylspermidine synthetase | ATP + Reduced glutathione + Spermidine -> ADP + Glutathionylspermidine + H+ + Phosphate | cytosol | 6.3.1.8, 6.3.1.9 | WP_014743227.1 | -

Genes: WP_014742743.1, WP_014741213.1, WP_014741214.1, WP_014740588.1, WP_014740796.1, WP_014741212.1, WP_014741215.1, WP_014739219.1, WP_014741543.1, WP_014740608.1, WP_014741209.1, WP_014741318.1, WP_014741319.1, WP_014739767.1, WP_014739764.1, WP_014743227.1, WP_014741211.1, WP_014739485.1, WP_014742941.1, WP_014739484.1, WP_014740373.1, WP_014740876.1, WP_014742222.1, WP_014742537.1, WP_014740168.1